Purine nucleoside salvage in Pirellula staleyi DSM 6068

Class: Purine metabolism. Proteins placed by automatic annotation (unreviewed entries).

Other members. Genes: Psta_3239 (D2QX63), Psta_3240 (D2QX64)
